A KEGG organism pathway
Organism: Acinetobacter cumulans (Prokaryotes > Bacteria > other Gammaproteobacteria > Acinetobacter)
The steps and any description are KEGG's general ones. This genome's genes are matched to them by orthology.

[Genes]
* C9E88_008595: 5-formyltetrahydrofolate cyclo-ligase [K01934; EC 6.3.3.2]
* C9E88_006420: dihydrofolate reductase [K00287; EC 1.5.1.3]
* C9E88_014480: aminotransferase class I/II-fold pyridoxal phosphate-dependent enzyme [K00600; EC 2.1.2.1]
* thyA (C9E88_006425): thymidylate synthase [K00560; EC 2.1.1.45]
* metH (C9E88_008050): methionine synthase [K00548; EC 2.1.1.13]

The pathway described above: Folate transport and metabolism - Acinetobacter cumulans
KEGG pathway acum04981
Class: Organismal Systems > Digestive system
